Carbapenem biosynthesis - Streptomyces tirandamycinicus
KEGG pathway stir00332
Organism: Streptomyces tirandamycinicus (Prokaryotes > Bacteria > Actinomycetota > Streptomyces)
Derived from the reference map by orthology, which does not show that the pathway is active here.
Class: Metabolism > Biosynthesis of other secondary metabolites

## Reactions
  L-Glutamate => L-Glutamyl 5-phosphate. ATP + L-Glutamate <=> ADP + L-Glutamyl 5-phosphate (R00239, EC 2.7.2.11). Catalysed by glutamate 5-kinase: DDW44_08230.
  L-Glutamyl 5-phosphate => L-Glutamate 5-semialdehyde. L-Glutamate 5-semialdehyde + Orthophosphate + NADP+ <=> L-Glutamyl 5-phosphate + NADPH + H+ (R03313, EC 1.2.1.41). Catalysed by glutamate-5-semialdehyde dehydrogenase: DDW44_08220.
